Organism: Cardamine hirsuta
Source: MapMan bin assignment (PLAZA 5.0)

Genes assigned to this bin (6):
CARHR049020, CARHR151440, CARHR221550, CARHR253960, CARHR286920, CARHR286930

MapMan bin: Polyamine metabolism > polyamine degradation > copper-containing amine oxidase (CuAO)
Identifier: 8.5.1
Parent bin: Polyamine metabolism > polyamine degradation
